Path2Models BMID000000141663: Methane metabolism
Organism: Cronobacter turicensis (strain DSM 18703 / LMG 23827 / z3032)
31 reactions and 82 genes.
The model assigns no subsystems; reactions are grouped by the KEGG pathway of their KEGG reaction, so a group may be only a fragment of its pathway. Arrows are two-way because the pipeline did not curate directions.

reaction | equation | compartment | EC | gene rule | PMID
D-fructose-1,6-bisphosphate D-glyceraldehyde-3-phosphate-lyase (glycerone-phosphate-forming) | D-fructofuranose 1,6-bisphosphate(4-) <-> D-glyceraldehyde 3-phosphate + glycerone phosphate | intracellular | 4.1.2.13 | CTU_27780 or CTU_34680 or MetaCyc_GI0P_2846_MONOMER or MetaCyc_GI0P_3558_MONOMER or MetaCyc_GI0P_3876_MONOMER | -
ATP:glycerone phosphotransferase | H(+) + ADP + glycerone phosphate <-> ATP + glycerone | intracellular | 2.7.1.29 | CTU_05070 or MetaCyc_GI0P_537_MONOMER | -
ATP:D-fructose-6-phosphate 1-phosphotransferase | H(+) + D-fructofuranose 1,6-bisphosphate(4-) + ADP <-> ATP + beta-D-fructofuranose 6-phosphate(2-) | intracellular | 2.7.1.11 | CTU_18360 or CTU_41100 or CTU_01260 or CTU_36260 or MetaCyc_GI0P_4211_MONOMER | -
D-Fructose-1,6-bisphosphate 1-phosphohydrolase | H2O + D-fructofuranose 1,6-bisphosphate(4-) <-> beta-D-fructofuranose 6-phosphate(2-) + phosphate | intracellular | 3.1.3.11 | CTU_01260 or CTU_36260 or CTU_18360 or CTU_41100 or MetaCyc_GI0P_127_MONOMER or MetaCyc_GI0P_1419_MONOMER or MetaCyc_GI0P_3718_MONOMER | -
3-Phosphoserine:2-oxoglutarate aminotransferase | 2-oxoglutarate + O-phospho-L-serine <-> 3-phospho-hydroxypyruvate + L-glutamate | intracellular | 2.6.1.52 | CTU_15130 or MetaCyc_GI0P_1566_MONOMER | -
3-Phospho-D-glycerate:NAD+ 2-oxidoreductase | H(+) + NADH(2-) + 3-phospho-hydroxypyruvate <-> 3-phospho-D-glycerate + NAD(+) | intracellular | 1.1.1.95 | CTU_34620 or MetaCyc_GI0P_3552_MONOMER | -
2-Phospho-D-glycerate 2,3-phosphomutase | 3-phospho-D-glycerate <-> 2-phospho-D-glycerate | intracellular | 5.4.2.1, 5.4.2.4 | CTU_06210 or CTU_13550 or CTU_41210 or Ctu_1p00020 or MetaCyc_GI0P_655_MONOMER or MetaCyc_GI0P_3107_MONOMER or MetaCyc_GI0P_4222_MONOMER | -
2-phospho-D-glycerate hydro-lyase (phosphoenolpyruvate-forming) | H2O + phosphoenolpyruvate <-> 2-phospho-D-glycerate | intracellular | 4.2.1.11 | CTU_33400 or MetaCyc_GI0P_3427_MONOMER | -
ATP:(R)-glycerate 2-phosphotransferase | H(+) + 2-phospho-D-glycerate + ADP <-> D-glycerate + ATP | intracellular | 2.7.1.165, 2.7.1.31 | MetaCyc_GI0P_1124_MONOMER | -
D-Glycerate:NAD+ 2-oxidoreductase | H(+) + NADH(2-) + 3-hydroxypyruvate <-> D-glycerate + NAD(+) | intracellular | 1.1.1.26, 1.1.1.29, 1.1.1.79, 1.1.1.81 | CTU_16120 | -
(S)-malate:NAD+ oxidoreductase | H(+) + NADH(2-) + oxaloacetate <-> NAD(+) + (S)-malate | intracellular | 1.1.1.299, 1.1.1.37, 1.1.1.38 | CTU_03560 or MetaCyc_GI0P_383_MONOMER or MetaCyc_GI0P_2227_MONOMER | -
(S)-Malate:CoA ligase (ADP-forming) | CoA + ATP + (S)-malate <-> (S)-malyl-CoA + ADP + phosphate | intracellular | 6.2.1.9 | MetaCyc_GI0P_1383_MONOMER | -
(3S)-3-carboxy-3-hydroxypropanoyl-CoA glyoxylate-lyase (acetyl-CoA-forming) | acetyl-CoA(4-) + glyoxylate <-> (S)-malyl-CoA | intracellular | 4.1.3.24 | - | -
Formate:NAD+ oxidoreductase | formate + NAD(+) <-> NADH(2-) + CO(2) | intracellular | 1.2.1.2 | CTU_01400 or CTU_01410 or CTU_01420 or CTU_01430 or CTU_09340 or CTU_19050 or CTU_19090 or CTU_19100 or MetaCyc_GI0P_141_MONOMER or MetaCyc_GI0P_143_MONOMER or MetaCyc_GI0P_145_MONOMER or MetaCyc_GI0P_976_MONOMER or MetaCyc_GI0P_1562_MONOMER or MetaCyc_GI0P_1662_MONOMER or MetaCyc_GI0P_1961_MONOMER or MetaCyc_GI0P_1966_MONOMER | -
phosphate:oxaloacetate carboxy-lyase (adding phosphate;phosphoenolpyruvate-forming) | H(+) + oxaloacetate + phosphate <-> CO(2) + H2O + phosphoenolpyruvate | intracellular | 4.1.1.31 | CTU_01900 or CTU_39120 | -
pyruvate:ferredoxin 2-oxidoreductase (CoA-acetylating) | H(+) + CO(2) + reduced ferredoxin + acetyl-CoA(4-) <-> CoA + oxidized ferredoxin + pyruvate | intracellular | 1.2.7.-, 1.2.7.1 | CTU_07490 or CTU_07500 or CTU_07510 or CTU_15080 or CTU_23350 or CTU_22730 or MetaCyc_GI0P_2331_MONOMER | -
ATP:pyruvate,water phosphotransferase | H2O + pyruvate + ATP <-> 2 H(+) + AMP + phosphoenolpyruvate + phosphate | intracellular | 2.7.9.2 | CTU_18640 or CTU_18790 or CTU_25370 or MetaCyc_GI0P_1920_MONOMER | -
formate:NADP+ oxidoreductase | formate + NADP(+) <-> CO(2) + NADPH | intracellular | 1.2.1.2, 1.2.1.43 | CTU_01400 or CTU_01410 or CTU_01420 or CTU_01430 or CTU_09340 or CTU_19050 or CTU_19090 or CTU_19100 | -
S-(hydroxymethyl)glutathione dehydrogenase | H(+) + NADH(2-) + S-formylglutathionate(1-) <-> S-(hydroxymethyl)glutathione(1-) + NAD(+) | intracellular | 1.-.-.-, 1.1.1.284 | CTU_22450 | -
S-(hydroxymethyl)glutathione synthase | formaldehyde + glutathione <-> S-(hydroxymethyl)glutathione(1-) | intracellular | 4.4.1.22 | - | -
methanol:NAD+ oxidoreductase | H(+) + NADH(2-) + formaldehyde <-> methanol + NAD(+) | intracellular | 1.1.1.244 | CTU_15440 or CTU_18270 or CTU_34980 or MetaCyc_GI0P_154_MONOMER | -
Methanol:oxygen oxidereductase | hydrogen peroxide + formaldehyde <-> methanol + dioxygen | intracellular | 1.1.3.13 | CTU_15440 or CTU_18270 or CTU_34980 | -
methanol:ferricytochrome-c oxidoreductase | 2 H(+) + 2 ferrocytochrome c + formaldehyde <-> methanol + 2 ferricytochrome c | intracellular | 1.1.2.7 | CTU_15440 or CTU_18270 or CTU_34980 | -
O-phospho-L-serine phosphohydrolase | H2O + O-phospho-L-serine <-> L-serine + phosphate | intracellular | 3.1.3.2, 3.1.3.26, 3.1.3.3, 3.1.3.8 | CTU_06020 or MetaCyc_GI0P_636_MONOMER or MetaCyc_GI0P_3150_MONOMER | -
5,10-Methylenetetrahydrofolate:glycine hydroxymethyltransferase | (6R)-5,10-methylenetetrahydrofolate + H2O + glycine <-> L-serine + (6S)-5,6,7,8-tetrahydrofolate | intracellular | 2.1.2.1 | CTU_31400 or CTU_34540 or MetaCyc_GI0P_3216_MONOMER | -
5,10-methylenetetrahydromethanopterin:glycine hydroxymethyltransferase | H2O + glycine + 5,10-methylenetetrahydromethanopterin(3-) <-> L-serine + 5,6,7,8-tetrahydromethanopterin(3-) | intracellular | 2.1.2.-, 2.1.2.1 | CTU_31400 | -
L-Serine:glyoxylate aminotransferase | L-serine + glyoxylate <-> glycine + 3-hydroxypyruvate | intracellular | 2.6.1.45 | CTU_31400 | -
acetyl-CoA:phosphate acetyltransferase | CoA + acetyl phosphate(2-) <-> acetyl-CoA(4-) + phosphate | intracellular | 2.3.1.8 | CTU_29230 or MetaCyc_GI0P_2992_MONOMER | -
Acetate:CoA ligase (AMP-forming) | diphosphate(3-) + AMP + acetyl-CoA(4-) <-> CoA + acetate + ATP | intracellular | 6.2.1.1 | CTU_37380 | -
ATP:acetate phosphotransferase | acetyl phosphate(2-) + ADP <-> acetate + ATP | intracellular | 2.7.2.1, 2.7.2.15 | CTU_29220 or MetaCyc_GI0P_2591_MONOMER or MetaCyc_GI0P_2991_MONOMER | -
S-Formylglutathione hydrolase | H2O + S-formylglutathionate(1-) <-> H(+) + formate + glutathione | intracellular | 3.1.2.12 | CTU_28250 or MetaCyc_GI0P_2893_MONOMER | -

Genes: CTU_27780, CTU_34680, MetaCyc_GI0P_2846_MONOMER, MetaCyc_GI0P_3558_MONOMER, MetaCyc_GI0P_3876_MONOMER, CTU_33400, MetaCyc_GI0P_3427_MONOMER, CTU_06210, CTU_13550, CTU_41210, Ctu_1p00020, MetaCyc_GI0P_655_MONOMER, MetaCyc_GI0P_3107_MONOMER, MetaCyc_GI0P_4222_MONOMER, CTU_18360, CTU_41100, CTU_01260, CTU_36260, MetaCyc_GI0P_4211_MONOMER, MetaCyc_GI0P_127_MONOMER, MetaCyc_GI0P_1419_MONOMER, MetaCyc_GI0P_3718_MONOMER, CTU_37380, CTU_03560, MetaCyc_GI0P_383_MONOMER, MetaCyc_GI0P_2227_MONOMER, CTU_34620, MetaCyc_GI0P_3552_MONOMER, CTU_15130, MetaCyc_GI0P_1566_MONOMER, CTU_06020, MetaCyc_GI0P_636_MONOMER, MetaCyc_GI0P_3150_MONOMER, CTU_31400, CTU_34540, MetaCyc_GI0P_3216_MONOMER, CTU_16120, CTU_29230, MetaCyc_GI0P_2992_MONOMER, CTU_29220, MetaCyc_GI0P_2591_MONOMER, MetaCyc_GI0P_2991_MONOMER, CTU_05070, MetaCyc_GI0P_537_MONOMER, CTU_01900, CTU_39120, CTU_18640, CTU_18790, CTU_25370, MetaCyc_GI0P_1920_MONOMER, CTU_01400, CTU_01410, CTU_01420, CTU_01430, CTU_09340, CTU_19050, CTU_19090, CTU_19100, MetaCyc_GI0P_141_MONOMER, MetaCyc_GI0P_143_MONOMER, MetaCyc_GI0P_145_MONOMER, MetaCyc_GI0P_976_MONOMER, MetaCyc_GI0P_1562_MONOMER, MetaCyc_GI0P_1662_MONOMER, MetaCyc_GI0P_1961_MONOMER, MetaCyc_GI0P_1966_MONOMER, CTU_28250, MetaCyc_GI0P_2893_MONOMER, CTU_22450, CTU_15440, CTU_18270, CTU_34980, MetaCyc_GI0P_154_MONOMER, CTU_07490, CTU_07500, CTU_07510, CTU_15080, CTU_23350, CTU_22730, MetaCyc_GI0P_2331_MONOMER, MetaCyc_GI0P_1124_MONOMER, MetaCyc_GI0P_1383_MONOMER